Photobacterium_phosphoreum_S22_bc18__testmultiplegenomes.RAST.fbamodel (TheMEMOLab/SalmonMicrobialGenomeAtlas_SMGA): Reactions with no subsystem (part 2 of 3)
Organism: Photobacterium phosphoreum
322 reactions and 259 genes.

99. Lysophospholipase L2 (2-acylglycerophosphotidate, n-C18:0), EC 3.1.1.5
   H2O + 2-octadecanoyl-sn-glycerol 3-phosphate <-> 2 H+ + Glycerol-3-phosphate + ocdca  (cytosol_0)
   Genes: Photobacterium_phosphoreum_S22_bc18__testmultiplegenomes.RAST.CDS.2508 or Photobacterium_phosphoreum_S22_bc18__testmultiplegenomes.RAST.CDS.3261

100. isopentadecanoyl-glycerol-3-phosphate O-acyltransferase, EC 2.3.1.15
   Glycerol-3-phosphate + fa3coa -> CoA + 1-isopentadecanoyl-sn-glycerol 3-phosphate  (cytosol_0)
   Genes: Photobacterium_phosphoreum_S22_bc18__testmultiplegenomes.RAST.CDS.2481

101. Lysophospholipase L1 (2-acylglycerophosphotidate, n-C18:0) (periplasm), EC 3.1.1.5
   H2O + 1-octadecanoyl-sn-glycerol 3-phosphate <-> H+ + Glycerol-3-phosphate + ocdca  (cytosol_0)
   Genes: Photobacterium_phosphoreum_S22_bc18__testmultiplegenomes.RAST.CDS.3261 or Photobacterium_phosphoreum_S22_bc18__testmultiplegenomes.RAST.CDS.2508

102. isohexadecanoyl-CDPdiacylglycerol:sn-glycerol-3-phosphate 3-phosphatidyltransferase, EC 2.7.8.5
   Glycerol-3-phosphate + CDP-1,2-diisohexadecanoylglycerol <-> CMP + Diisohexadecanoylphosphatidylglycerophosphate  (cytosol_0)
   Genes: Photobacterium_phosphoreum_S22_bc18__testmultiplegenomes.RAST.CDS.1437

103. isohexadecanoyl-Phosphatidylglycerophosphate phosphohydrolase, EC 3.1.3.27
   H2O + Diisohexadecanoylphosphatidylglycerophosphate -> Phosphate + H+ + Diisohexadecanoylphosphatidylglycerol  (cytosol_0)
   Genes: Photobacterium_phosphoreum_S22_bc18__testmultiplegenomes.RAST.CDS.225 or Photobacterium_phosphoreum_S22_bc18__testmultiplegenomes.RAST.CDS.1018

104. Lysophospholipase L2 (2-acylglycerophosphotidate, n-C16:1), EC 3.1.1.5
   H2O + 2-hexadec-9-enoyl-sn-glycerol 3-phosphate <-> 2 H+ + Glycerol-3-phosphate + hexadecenoate  (cytosol_0)
   Genes: Photobacterium_phosphoreum_S22_bc18__testmultiplegenomes.RAST.CDS.3261 or Photobacterium_phosphoreum_S22_bc18__testmultiplegenomes.RAST.CDS.2508

105. Phosphatidylglycerol synthase (n-C18:0), EC 2.7.8.5
   Glycerol-3-phosphate + CDP-1,2-dioctadecanoylglycerol <-> CMP + Phosphatidylglycerophosphate dioctadecanoyl  (cytosol_0)
   Genes: Photobacterium_phosphoreum_S22_bc18__testmultiplegenomes.RAST.CDS.1437

106. phosphatidylglycerol phosphate phosphatase (n-C18:0), EC 3.1.3.27
   H2O + Phosphatidylglycerophosphate dioctadecanoyl -> Phosphate + H+ + Phosphatidylglycerol dioctadecanoyl  (cytosol_0)
   Genes: Photobacterium_phosphoreum_S22_bc18__testmultiplegenomes.RAST.CDS.225 or Photobacterium_phosphoreum_S22_bc18__testmultiplegenomes.RAST.CDS.1018

107. stearoyl-cardiolipin synthase
   2 Phosphatidylglycerol dioctadecanoyl -> Glycerol + Stearoylcardiolipin (B. subtilis)  (cytosol_0)
   Genes: unknown gene

108. glycerol-3-phosphate acyltransferase (C14:0), EC 2.3.1.15
   Glycerol-3-phosphate + Myristoyl-ACP -> ACP + 1-tetradecanoyl-sn-glycerol 3-phosphate  (cytosol_0)
   Genes: Photobacterium_phosphoreum_S22_bc18__testmultiplegenomes.RAST.CDS.2481

109. 1-tetradecanoyl-sn-glycerol 3-phosphate O-acyltransferase (n-C14:0), EC 2.3.1.51
   H+ + Myristoyl-ACP + 1-tetradecanoyl-sn-glycerol 3-phosphate -> ACP + 1,2-ditetradecanoyl-sn-glycerol 3-phosphate  (cytosol_0)
   Genes: Photobacterium_phosphoreum_S22_bc18__testmultiplegenomes.RAST.CDS.2979

110. CDP-diacylglycerol synthetase (n-C14:0), EC 2.7.7.41
   CTP + 1,2-ditetradecanoyl-sn-glycerol 3-phosphate -> PPi + H+ + CDP-1,2-ditetradecanoylglycerol  (cytosol_0)
   Genes: Photobacterium_phosphoreum_S22_bc18__testmultiplegenomes.RAST.CDS.2009

111. Phosphatidylserine syntase (n-C14:0), EC 2.7.8.8
   L-Serine + CDP-1,2-ditetradecanoylglycerol -> CMP + 2 H+ + phosphatidylserine ditetradecanoyl  (cytosol_0)
   Genes: Photobacterium_phosphoreum_S22_bc18__testmultiplegenomes.RAST.CDS.2737

112. Phosphatidylserine decarboxylase (n-C14:0), EC 4.1.1.65
   2 H+ + phosphatidylserine ditetradecanoyl -> CO2 + phosphatidylethanolamine ditetradecanoyl  (cytosol_0)
   Genes: Photobacterium_phosphoreum_S22_bc18__testmultiplegenomes.RAST.CDS.1178 or Photobacterium_phosphoreum_S22_bc18__testmultiplegenomes.RAST.CDS.2803 or Photobacterium_phosphoreum_S22_bc18__testmultiplegenomes.RAST.CDS.910

113. Phosphatidylglycerol synthase (n-C14:0), EC 2.7.8.5
   Glycerol-3-phosphate + CDP-1,2-ditetradecanoylglycerol <-> CMP + Phosphatidylglycerophosphate ditetradecanoyl  (cytosol_0)
   Genes: Photobacterium_phosphoreum_S22_bc18__testmultiplegenomes.RAST.CDS.1437

114. phosphatidylglycerol phosphate phosphatase (n-C14:0), EC 3.1.3.27
   H2O + Phosphatidylglycerophosphate ditetradecanoyl -> Phosphate + H+ + Phosphatidylglycerol ditetradecanoyl  (cytosol_0)
   Genes: Photobacterium_phosphoreum_S22_bc18__testmultiplegenomes.RAST.CDS.225 or Photobacterium_phosphoreum_S22_bc18__testmultiplegenomes.RAST.CDS.1018

115. Lysophospholipase L1 (2-acylglycerophosphotidate, n-C14:0) (periplasm), EC 3.1.1.5
   H2O + 1-tetradecanoyl-sn-glycerol 3-phosphate <-> H+ + Glycerol-3-phosphate + Myristic acid  (cytosol_0)
   Genes: Photobacterium_phosphoreum_S22_bc18__testmultiplegenomes.RAST.CDS.3261 or Photobacterium_phosphoreum_S22_bc18__testmultiplegenomes.RAST.CDS.2508

116. isotetradecanoyl-glycerol-3-phosphate O-acyltransferase, EC 2.3.1.15
   Glycerol-3-phosphate + fa1coa -> CoA + 1-isotetradecanoyl-sn-glycerol 3-phosphate  (cytosol_0)
   Genes: Photobacterium_phosphoreum_S22_bc18__testmultiplegenomes.RAST.CDS.2481

117. myristoyl-glycerol-3-phosphate O-acyltransferase, EC 2.3.1.15
   Glycerol-3-phosphate + Myristoyl-CoA -> CoA + 1-tetradecanoyl-sn-glycerol 3-phosphate  (cytosol_0)
   Genes: Photobacterium_phosphoreum_S22_bc18__testmultiplegenomes.RAST.CDS.2481

118. glycerol-3-phosphate acyltransferase (C18:1), EC 2.3.1.15
   2 H+ + Glycerol-3-phosphate + Octadecenoyl-ACP -> ACP + 1-octadec-11-enoyl-sn-glycerol 3-phosphate  (cytosol_0)
   Genes: Photobacterium_phosphoreum_S22_bc18__testmultiplegenomes.RAST.CDS.2481

119. 1-octadec-7-enoyl-sn-glycerol 3-phosphate O-acyltransferase (n-C18:1), EC 2.3.1.51
   H+ + Octadecenoyl-ACP + 1-octadec-11-enoyl-sn-glycerol 3-phosphate -> ACP + 1,2-dioctadec-11-enoyl-sn-glycerol 3-phosphate  (cytosol_0)
   Genes: Photobacterium_phosphoreum_S22_bc18__testmultiplegenomes.RAST.CDS.2979

120. diacylglycerol kinase (n-C18:1), EC 2.7.1.107
   ATP + 1,2-Diacyl-sn-glycerol dioctadec-11-enoyl <-> ADP + 1,2-dioctadec-11-enoyl-sn-glycerol 3-phosphate  (cytosol_0)
   Genes: Photobacterium_phosphoreum_S22_bc18__testmultiplegenomes.RAST.CDS.4178

121. CDP-diacylglycerol synthetase (n-C18:1), EC 2.7.7.41
   CTP + 1,2-dioctadec-11-enoyl-sn-glycerol 3-phosphate -> PPi + H+ + CDP-1,2-dioctadec-11-enoylglycerol  (cytosol_0)
   Genes: Photobacterium_phosphoreum_S22_bc18__testmultiplegenomes.RAST.CDS.2009

122. Phosphatidylserine syntase (n-C18:1), EC 2.7.8.8
   L-Serine + CDP-1,2-dioctadec-11-enoylglycerol -> CMP + 2 H+ + phosphatidylserine dioctadec-11-enoyl  (cytosol_0)
   Genes: Photobacterium_phosphoreum_S22_bc18__testmultiplegenomes.RAST.CDS.2737

123. Phosphatidylserine decarboxylase (n-C18:1), EC 4.1.1.65
   2 H+ + phosphatidylserine dioctadec-11-enoyl -> CO2 + phosphatidylethanolamine dioctadec-11-enoyl  (cytosol_0)
   Genes: Photobacterium_phosphoreum_S22_bc18__testmultiplegenomes.RAST.CDS.2803 or Photobacterium_phosphoreum_S22_bc18__testmultiplegenomes.RAST.CDS.910 or Photobacterium_phosphoreum_S22_bc18__testmultiplegenomes.RAST.CDS.1178

124. Phosphatidylglycerol synthase (n-C14:1), EC 2.7.8.5
   Glycerol-3-phosphate + CDP-1,2-ditetradec-7-enoylglycerol <-> CMP + Phosphatidylglycerophosphate ditetradec-7-enoyl  (cytosol_0)
   Genes: Photobacterium_phosphoreum_S22_bc18__testmultiplegenomes.RAST.CDS.1437

125. phosphatidylglycerol phosphate phosphatase (n-C14:1), EC 3.1.3.27
   H2O + Phosphatidylglycerophosphate ditetradec-7-enoyl -> Phosphate + H+ + Phosphatidylglycerol ditetradec-7-enoyl  (cytosol_0)
   Genes: Photobacterium_phosphoreum_S22_bc18__testmultiplegenomes.RAST.CDS.225 or Photobacterium_phosphoreum_S22_bc18__testmultiplegenomes.RAST.CDS.1018

126. Lysophospholipase L2 (2-acylglycerophosphotidate, n-C14:0), EC 3.1.1.5
   H2O + 2-tetradecanoyl-sn-glycerol 3-phosphate <-> 2 H+ + Glycerol-3-phosphate + Myristic acid  (cytosol_0)
   Genes: Photobacterium_phosphoreum_S22_bc18__testmultiplegenomes.RAST.CDS.2508 or Photobacterium_phosphoreum_S22_bc18__testmultiplegenomes.RAST.CDS.3261

127. Glycerophosphodiester phosphodiesterase (Glycerophosphoserine), EC 3.1.4.46
   H2O + Glycerophosphoserine <-> L-Serine + H+ + Glycerol-3-phosphate  (cytosol_0)
   Genes: Photobacterium_phosphoreum_S22_bc18__testmultiplegenomes.RAST.CDS.3928

128. isohexadecanoyl-CDPdiacylglycerol-serine O-phosphatidyltransferase, EC 2.7.8.8
   L-Serine + CDP-1,2-diisohexadecanoylglycerol -> CMP + 2 H+ + Diisohexadecanoylphosphatidylserine  (cytosol_0)
   Genes: Photobacterium_phosphoreum_S22_bc18__testmultiplegenomes.RAST.CDS.2737

129. isohexadecanoyl-phosphatidylserine decarboxylase, EC 4.1.1.65
   2 H+ + Diisohexadecanoylphosphatidylserine -> CO2 + Diisohexadecanoylphosphatidylethanolamine  (cytosol_0)
   Genes: Photobacterium_phosphoreum_S22_bc18__testmultiplegenomes.RAST.CDS.910 or Photobacterium_phosphoreum_S22_bc18__testmultiplegenomes.RAST.CDS.2803 or Photobacterium_phosphoreum_S22_bc18__testmultiplegenomes.RAST.CDS.1178

130. isotetradecanoyl-CDPdiacylglycerol-serine O-phosphatidyltransferase, EC 2.7.8.8
   L-Serine + CDP-1,2-diisotetradecanoylglycerol -> CMP + 2 H+ + Diisotetradecanoylphosphatidylserine  (cytosol_0)
   Genes: Photobacterium_phosphoreum_S22_bc18__testmultiplegenomes.RAST.CDS.2737

131. isotetradecanoyl-phosphatidylserine decarboxylase, EC 4.1.1.65
   2 H+ + Diisotetradecanoylphosphatidylserine -> CO2 + Diisotetradecanoylphosphatidylethanolamine  (cytosol_0)
   Genes: Photobacterium_phosphoreum_S22_bc18__testmultiplegenomes.RAST.CDS.1178 or Photobacterium_phosphoreum_S22_bc18__testmultiplegenomes.RAST.CDS.2803 or Photobacterium_phosphoreum_S22_bc18__testmultiplegenomes.RAST.CDS.910

132. Phosphatidylserine syntase (n-C16:1), EC 2.7.8.8
   L-Serine + CDP-1,2-dihexadec-9-enoylglycerol -> CMP + 2 H+ + phosphatidylserine dihexadec-9-enoyl  (cytosol_0)
   Genes: Photobacterium_phosphoreum_S22_bc18__testmultiplegenomes.RAST.CDS.2737

133. Phosphatidylserine decarboxylase (n-C16:1), EC 4.1.1.65
   2 H+ + phosphatidylserine dihexadec-9-enoyl -> CO2 + phosphatidylethanolamine dihexadec-9enoyl  (cytosol_0)
   Genes: Photobacterium_phosphoreum_S22_bc18__testmultiplegenomes.RAST.CDS.2803 or Photobacterium_phosphoreum_S22_bc18__testmultiplegenomes.RAST.CDS.910 or Photobacterium_phosphoreum_S22_bc18__testmultiplegenomes.RAST.CDS.1178

134. anteisopentadecanoyl-CDPdiacylglycerol-serine O-phosphatidyltransferase, EC 2.7.8.8
   L-Serine + CDP-1,2-dianteisopentadecanoylglycerol -> CMP + 2 H+ + Dianteisopentadecanoylphosphatidylserine  (cytosol_0)
   Genes: Photobacterium_phosphoreum_S22_bc18__testmultiplegenomes.RAST.CDS.2737

135. anteisopentadecanoyl-phosphatidylserine decarboxylase, EC 4.1.1.65
   2 H+ + Dianteisopentadecanoylphosphatidylserine -> CO2 + Dianteisopentadecanoylphosphatidylethanolamine  (cytosol_0)
   Genes: Photobacterium_phosphoreum_S22_bc18__testmultiplegenomes.RAST.CDS.1178 or Photobacterium_phosphoreum_S22_bc18__testmultiplegenomes.RAST.CDS.2803 or Photobacterium_phosphoreum_S22_bc18__testmultiplegenomes.RAST.CDS.910

136. anteisoheptadecanoyl-CDPdiacylglycerol-serine O-phosphatidyltransferase, EC 2.7.8.8
   L-Serine + CDP-1,2-dianteisoheptadecanoylglycerol -> CMP + 2 H+ + Dianteisoheptadecanoylphosphatidylserine  (cytosol_0)
   Genes: Photobacterium_phosphoreum_S22_bc18__testmultiplegenomes.RAST.CDS.2737

137. anteisoheptadecanoyl-phosphatidylserine decarboxylase, EC 4.1.1.65
   2 H+ + Dianteisoheptadecanoylphosphatidylserine -> CO2 + Dianteisoheptadecanoylphosphatidylethanolamine  (cytosol_0)
   Genes: Photobacterium_phosphoreum_S22_bc18__testmultiplegenomes.RAST.CDS.2803 or Photobacterium_phosphoreum_S22_bc18__testmultiplegenomes.RAST.CDS.910 or Photobacterium_phosphoreum_S22_bc18__testmultiplegenomes.RAST.CDS.1178

138. Phosphatidylserine syntase (n-C18:0), EC 2.7.8.8
   L-Serine + CDP-1,2-dioctadecanoylglycerol -> CMP + 2 H+ + phosphatidylserine dioctadecanoyl  (cytosol_0)
   Genes: Photobacterium_phosphoreum_S22_bc18__testmultiplegenomes.RAST.CDS.2737

139. Phosphatidylserine decarboxylase (n-C18:0), EC 4.1.1.65
   2 H+ + phosphatidylserine dioctadecanoyl -> CO2 + phosphatidylethanolamine dioctadecanoyl  (cytosol_0)
   Genes: Photobacterium_phosphoreum_S22_bc18__testmultiplegenomes.RAST.CDS.910 or Photobacterium_phosphoreum_S22_bc18__testmultiplegenomes.RAST.CDS.2803 or Photobacterium_phosphoreum_S22_bc18__testmultiplegenomes.RAST.CDS.1178

140. Phosphatidylserine syntase (n-C12:0), EC 2.7.8.8
   L-Serine + CDP-1,2-didodecanoylglycerol -> CMP + 2 H+ + phosphatidylserine didodecanoyl  (cytosol_0)
   Genes: Photobacterium_phosphoreum_S22_bc18__testmultiplegenomes.RAST.CDS.2737

141. Phosphatidylserine decarboxylase (n-C12:0), EC 4.1.1.65
   2 H+ + phosphatidylserine didodecanoyl -> CO2 + phosphatidylethanolamine didodecanoyl  (cytosol_0)
   Genes: Photobacterium_phosphoreum_S22_bc18__testmultiplegenomes.RAST.CDS.2803 or Photobacterium_phosphoreum_S22_bc18__testmultiplegenomes.RAST.CDS.910 or Photobacterium_phosphoreum_S22_bc18__testmultiplegenomes.RAST.CDS.1178

142. isopentadecanoyl-CDPdiacylglycerol-serine O-phosphatidyltransferase, EC 2.7.8.8
   L-Serine + CDP-1,2-diisopentadecanoylglycerol -> CMP + 2 H+ + Diisopentadecanoylphosphatidylserine  (cytosol_0)
   Genes: Photobacterium_phosphoreum_S22_bc18__testmultiplegenomes.RAST.CDS.2737

143. isopentadecanoyl-phosphatidylserine decarboxylase, EC 4.1.1.65
   2 H+ + Diisopentadecanoylphosphatidylserine -> CO2 + Diisopentadecanoylphosphatidylethanolamine  (cytosol_0)
   Genes: Photobacterium_phosphoreum_S22_bc18__testmultiplegenomes.RAST.CDS.1178 or Photobacterium_phosphoreum_S22_bc18__testmultiplegenomes.RAST.CDS.2803 or Photobacterium_phosphoreum_S22_bc18__testmultiplegenomes.RAST.CDS.910

144. isoheptadecanoyl-CDPdiacylglycerol-serine O-phosphatidyltransferase, EC 2.7.8.8
   L-Serine + CDP-1,2-diisoheptadecanoylglycerol -> CMP + 2 H+ + Diisoheptadecanoylphosphatidylserine  (cytosol_0)
   Genes: Photobacterium_phosphoreum_S22_bc18__testmultiplegenomes.RAST.CDS.2737

145. isoheptadecanoyl-phosphatidylserine decarboxylase, EC 4.1.1.65
   2 H+ + Diisoheptadecanoylphosphatidylserine -> CO2 + Diisoheptadecanoylphosphatidylethanolamine  (cytosol_0)
   Genes: Photobacterium_phosphoreum_S22_bc18__testmultiplegenomes.RAST.CDS.910 or Photobacterium_phosphoreum_S22_bc18__testmultiplegenomes.RAST.CDS.2803 or Photobacterium_phosphoreum_S22_bc18__testmultiplegenomes.RAST.CDS.1178

146. Phosphatidylserine syntase (n-C14:1), EC 2.7.8.8
   L-Serine + CDP-1,2-ditetradec-7-enoylglycerol -> CMP + 2 H+ + phosphatidylserine ditetradec-7-enoyl  (cytosol_0)
   Genes: Photobacterium_phosphoreum_S22_bc18__testmultiplegenomes.RAST.CDS.2737

147. Phosphatidylserine decarboxylase (n-C14:1), EC 4.1.1.65
   2 H+ + phosphatidylserine ditetradec-7-enoyl -> CO2 + phosphatidylethanolamine ditetradec-7-enoyl  (cytosol_0)
   Genes: Photobacterium_phosphoreum_S22_bc18__testmultiplegenomes.RAST.CDS.910 or Photobacterium_phosphoreum_S22_bc18__testmultiplegenomes.RAST.CDS.2803 or Photobacterium_phosphoreum_S22_bc18__testmultiplegenomes.RAST.CDS.1178

148. Phosphatidylserine syntase (n-C16:0), EC 2.7.8.8
   L-Serine + CDP-1,2-dihexadecanoylglycerol -> CMP + 2 H+ + phosphatidylserine dihexadecanoyl  (cytosol_0)
   Genes: Photobacterium_phosphoreum_S22_bc18__testmultiplegenomes.RAST.CDS.2737

149. Phosphatidylserine decarboxylase (n-C16:0), EC 4.1.1.65
   2 H+ + phosphatidylserine dihexadecanoyl -> CO2 + phosphatidylethanolamine dihexadecanoyl  (cytosol_0)
   Genes: Photobacterium_phosphoreum_S22_bc18__testmultiplegenomes.RAST.CDS.910 or Photobacterium_phosphoreum_S22_bc18__testmultiplegenomes.RAST.CDS.2803 or Photobacterium_phosphoreum_S22_bc18__testmultiplegenomes.RAST.CDS.1178

150. anteisoheptadecanoyl-glycerol-3-phosphate O-acyltransferase, EC 2.3.1.15
   Glycerol-3-phosphate + fa12coa -> CoA + 1-anteisoheptadecanoyl-sn-glycerol 3-phosphate  (cytosol_0)
   Genes: Photobacterium_phosphoreum_S22_bc18__testmultiplegenomes.RAST.CDS.2481

151. glycerol 3 phosphate acyl coa acyltransferase 16 0, EC 2.3.1.15
   H+ + Glycerol-3-phosphate + Palmitoyl-CoA -> CoA + 1-hexadecanoyl-sn-glycerol 3-phosphate  (cytosol_0)
   Genes: Photobacterium_phosphoreum_S22_bc18__testmultiplegenomes.RAST.CDS.2481

152. anteisoheptadecanoyl-CDPdiacylglycerol:sn-glycerol-3-phosphate 3-phosphatidyltransferase, EC 2.7.8.5
   Glycerol-3-phosphate + CDP-1,2-dianteisoheptadecanoylglycerol <-> CMP + Dianteisoheptadecanoylphosphatidylglycerophosphate  (cytosol_0)
   Genes: Photobacterium_phosphoreum_S22_bc18__testmultiplegenomes.RAST.CDS.1437

153. anteisoheptadecanoyl-Phosphatidylglycerophosphate phosphohydrolase, EC 3.1.3.27
   H2O + Dianteisoheptadecanoylphosphatidylglycerophosphate -> Phosphate + H+ + Dianteisoheptadecanoylphosphatidylglycerol  (cytosol_0)
   Genes: Photobacterium_phosphoreum_S22_bc18__testmultiplegenomes.RAST.CDS.225 or Photobacterium_phosphoreum_S22_bc18__testmultiplegenomes.RAST.CDS.1018

154. isoheptadecanoyl-CDPdiacylglycerol:sn-glycerol-3-phosphate 3-phosphatidyltransferase, EC 2.7.8.5
   Glycerol-3-phosphate + CDP-1,2-diisoheptadecanoylglycerol <-> CMP + Diisoheptadecanoylphosphatidylglycerophosphate  (cytosol_0)
   Genes: Photobacterium_phosphoreum_S22_bc18__testmultiplegenomes.RAST.CDS.1437

155. isoheptadecanoyl-Phosphatidylglycerophosphate phosphohydrolase, EC 3.1.3.27
   H2O + Diisoheptadecanoylphosphatidylglycerophosphate -> Phosphate + H+ + Diisoheptadecanoylphosphatidylglycerol  (cytosol_0)
   Genes: Photobacterium_phosphoreum_S22_bc18__testmultiplegenomes.RAST.CDS.225 or Photobacterium_phosphoreum_S22_bc18__testmultiplegenomes.RAST.CDS.1018

156. Lysophospholipase L1 (2-acylglycerophosphotidate, n-C16:1) (periplasm), EC 3.1.1.5
   H2O + 1-hexadec-9-enoyl-sn-glycerol 3-phosphate <-> 2 H+ + Glycerol-3-phosphate + hexadecenoate  (cytosol_0)
   Genes: Photobacterium_phosphoreum_S22_bc18__testmultiplegenomes.RAST.CDS.3261 or Photobacterium_phosphoreum_S22_bc18__testmultiplegenomes.RAST.CDS.2508

157. isotetradecanoyl-CDPdiacylglycerol:sn-glycerol-3-phosphate 3-phosphatidyltransferase, EC 2.7.8.5
   Glycerol-3-phosphate + CDP-1,2-diisotetradecanoylglycerol <-> CMP + Diisotetradecanoylphosphatidylglycerophosphate  (cytosol_0)
   Genes: Photobacterium_phosphoreum_S22_bc18__testmultiplegenomes.RAST.CDS.1437

158. isotetradecanoyl-Phosphatidylglycerophosphate phosphohydrolase, EC 3.1.3.27
   H2O + Diisotetradecanoylphosphatidylglycerophosphate -> Phosphate + H+ + Diisotetradecanoylphosphatidylglycerol  (cytosol_0)
   Genes: Photobacterium_phosphoreum_S22_bc18__testmultiplegenomes.RAST.CDS.225 or Photobacterium_phosphoreum_S22_bc18__testmultiplegenomes.RAST.CDS.1018

159. Phosphatidylglycerol synthase (n-C12:0), EC 2.7.8.5
   Glycerol-3-phosphate + CDP-1,2-didodecanoylglycerol <-> CMP + Phosphatidylglycerophosphate didodecanoyl  (cytosol_0)
   Genes: Photobacterium_phosphoreum_S22_bc18__testmultiplegenomes.RAST.CDS.1437

160. phosphatidylglycerol phosphate phosphatase (n-C14:0), EC 3.1.3.27
   H2O + Phosphatidylglycerophosphate didodecanoyl -> Phosphate + H+ + Phosphatidylglycerol didodecanoyl  (cytosol_0)
   Genes: Photobacterium_phosphoreum_S22_bc18__testmultiplegenomes.RAST.CDS.225 or Photobacterium_phosphoreum_S22_bc18__testmultiplegenomes.RAST.CDS.1018

161. Phosphatidylglycerol synthase (n-C16:1), EC 2.7.8.5
   Glycerol-3-phosphate + CDP-1,2-dihexadec-9-enoylglycerol <-> CMP + Phosphatidylglycerophosphate dihexadec-9-enoyl  (cytosol_0)
   Genes: Photobacterium_phosphoreum_S22_bc18__testmultiplegenomes.RAST.CDS.1437

162. phosphatidylglycerol phosphate phosphatase (n-C16:1), EC 3.1.3.27
   H2O + Phosphatidylglycerophosphate dihexadec-9-enoyl -> Phosphate + H+ + Phosphatidylglycerol dihexadec-9-enoyl  (cytosol_0)
   Genes: Photobacterium_phosphoreum_S22_bc18__testmultiplegenomes.RAST.CDS.225 or Photobacterium_phosphoreum_S22_bc18__testmultiplegenomes.RAST.CDS.1018

163. Lysophospholipase L1 (2-acylglycerophosphoglycerol, n-C16:1) (periplasm), EC 3.1.1.5
   H2O + 1-Acyl-sn-glycero-3-phosphoglycerol hexadec-9-enoyl <-> H+ + Glycerophosphoglycerol + hexadecenoate  (cytosol_0)
   Genes: Photobacterium_phosphoreum_S22_bc18__testmultiplegenomes.RAST.CDS.3261 or Photobacterium_phosphoreum_S22_bc18__testmultiplegenomes.RAST.CDS.2508

164. Glycerophosphodiester phosphodiesterase (Glycerophosphoglycerol), EC 3.1.4.46
   H2O + Glycerophosphoglycerol -> H+ + Glycerol-3-phosphate + Glycerol  (cytosol_0)
   Genes: Photobacterium_phosphoreum_S22_bc18__testmultiplegenomes.RAST.CDS.3928

165. Lysophospholipase L2 (2-acylglycerophosphoglycerol, n-C12:0), EC 3.1.1.5
   H2O + 2-Acyl-sn-glycero-3-phosphoglycerol dodecanoyl <-> H+ + ddca + Glycerophosphoglycerol  (cytosol_0)
   Genes: Photobacterium_phosphoreum_S22_bc18__testmultiplegenomes.RAST.CDS.3261 or Photobacterium_phosphoreum_S22_bc18__testmultiplegenomes.RAST.CDS.2508

166. Lysophospholipase L1 (2-acylglycerophosphoethanolamine, n-C12:0) (periplasm), EC 3.1.1.5
   H2O + 1-Acyl-sn-glycero-3-phosphoethanolamine dodecanoyl <-> H+ + Glycerophosphoethanolamine + ddca  (cytosol_0)
   Genes: Photobacterium_phosphoreum_S22_bc18__testmultiplegenomes.RAST.CDS.2508 or Photobacterium_phosphoreum_S22_bc18__testmultiplegenomes.RAST.CDS.3261

167. Lysophospholipase L2 (2-acylglycerophosphoethanolamine, n-C18:1), EC 3.1.1.5
   H2O + 2-Acyl-sn-glycero-3-phosphoethanolamine octadec-11-enoyl <-> H+ + Glycerophosphoethanolamine + octadecenoate  (cytosol_0)
   Genes: Photobacterium_phosphoreum_S22_bc18__testmultiplegenomes.RAST.CDS.3261 or Photobacterium_phosphoreum_S22_bc18__testmultiplegenomes.RAST.CDS.2508

168. Lysophospholipase L2 (2-acylglycerophosphoethanolamine, n-C18:0), EC 3.1.1.5
   H2O + 2-Acyl-sn-glycero-3-phosphoethanolamine (n-C18:0) <-> H+ + Glycerophosphoethanolamine + ocdca  (cytosol_0)
   Genes: Photobacterium_phosphoreum_S22_bc18__testmultiplegenomes.RAST.CDS.3261 or Photobacterium_phosphoreum_S22_bc18__testmultiplegenomes.RAST.CDS.2508

169. Lysophospholipase L1 (2-acylglycerophosphoethanolamine, n-C14:0) (periplasm), EC 3.1.1.5
   H2O + 1-Acyl-sn-glycero-3-phosphoethanolamine tetradecanoyl <-> H+ + Glycerophosphoethanolamine + Myristic acid  (cytosol_0)
   Genes: Photobacterium_phosphoreum_S22_bc18__testmultiplegenomes.RAST.CDS.3261 or Photobacterium_phosphoreum_S22_bc18__testmultiplegenomes.RAST.CDS.2508

170. Lysophospholipase L1 (2-acylglycerophosphoethanolamine, n-C16:0) (periplasm), EC 3.1.1.5
   H2O + 1-Acyl-sn-glycero-3-phosphoethanolamine hexadecanoyl <-> H+ + Palmitate + Glycerophosphoethanolamine  (cytosol_0)
   Genes: Photobacterium_phosphoreum_S22_bc18__testmultiplegenomes.RAST.CDS.3261 or Photobacterium_phosphoreum_S22_bc18__testmultiplegenomes.RAST.CDS.2508

171. Lysophospholipase L1 (2-acylglycerophosphoglycerol, n-C16:0) (periplasm), EC 3.1.1.5
   H2O + 1-Acyl-sn-glycero-3-phosphoglycerol hexadecanoyl <-> H+ + Palmitate + Glycerophosphoglycerol  (cytosol_0)
   Genes: Photobacterium_phosphoreum_S22_bc18__testmultiplegenomes.RAST.CDS.3261 or Photobacterium_phosphoreum_S22_bc18__testmultiplegenomes.RAST.CDS.2508

172. Lysophospholipase L1 (2-acylglycerophosphoglycerol, n-C18:0) (periplasm), EC 3.1.1.5
   H2O + 1-Acyl-sn-glycero-3-phosphoglycerol octadecanoyl <-> H+ + ocdca + Glycerophosphoglycerol  (cytosol_0)
   Genes: Photobacterium_phosphoreum_S22_bc18__testmultiplegenomes.RAST.CDS.2508 or Photobacterium_phosphoreum_S22_bc18__testmultiplegenomes.RAST.CDS.3261

173. 2-acyl-glycerophospho-ethanolamine acyltransferase (n-C18:0), EC 2.3.1.40
   ATP + ocdca + 2-Acyl-sn-glycero-3-phosphoethanolamine (n-C18:0) -> PPi + AMP + H+ + phosphatidylethanolamine dioctadecanoyl  (cytosol_0)
   Genes: Photobacterium_phosphoreum_S22_bc18__testmultiplegenomes.RAST.CDS.3387 or Photobacterium_phosphoreum_S22_bc18__testmultiplegenomes.RAST.CDS.1763

174. 2-acyl-glycerophospho-glycerol acyltransferase (n-C18:0), EC 2.3.1.40
   ATP + ocdca + 2-Acyl-sn-glycero-3-phosphoglycerol octadecanoyl -> PPi + AMP + H+ + Phosphatidylglycerol dioctadecanoyl  (cytosol_0)
   Genes: Photobacterium_phosphoreum_S22_bc18__testmultiplegenomes.RAST.CDS.1763 or Photobacterium_phosphoreum_S22_bc18__testmultiplegenomes.RAST.CDS.3387

175. Phospholipase A1 (phosphatidate, n-C18:0) (periplasm), EC 3.1.1.32
   H2O + 1,2-dioctadecanoyl-sn-glycerol 3-phosphate <-> H+ + ocdca + 2-octadecanoyl-sn-glycerol 3-phosphate  (cytosol_0)
   Genes: Photobacterium_phosphoreum_S22_bc18__testmultiplegenomes.RAST.CDS.1520 or Photobacterium_phosphoreum_S22_bc18__testmultiplegenomes.RAST.CDS.3229

176. Lysophospholipase L2 (2-acylglycerophosphoglycerol, n-C18:0), EC 3.1.1.5
   H2O + 2-Acyl-sn-glycero-3-phosphoglycerol octadecanoyl <-> H+ + ocdca + Glycerophosphoglycerol  (cytosol_0)
   Genes: Photobacterium_phosphoreum_S22_bc18__testmultiplegenomes.RAST.CDS.2508 or Photobacterium_phosphoreum_S22_bc18__testmultiplegenomes.RAST.CDS.3261

177. Lysophospholipase L1 (2-acylglycerophosphoglycerol, n-C14:1) (periplasm), EC 3.1.1.5
   H2O + 1-Acyl-sn-glycero-3-phosphoglycerol tetradec-7-enoyl <-> H+ + Glycerophosphoglycerol + tetradecenoate  (cytosol_0)
   Genes: Photobacterium_phosphoreum_S22_bc18__testmultiplegenomes.RAST.CDS.2508 or Photobacterium_phosphoreum_S22_bc18__testmultiplegenomes.RAST.CDS.3261

178. Lysophospholipase L2 (2-acylglycerophosphoglycerol, n-C14:0), EC 3.1.1.5
   H2O + 2-Acyl-sn-glycero-3-phosphoglycerol tetradecanoyl <-> H+ + Glycerophosphoglycerol + Myristic acid  (cytosol_0)
   Genes: Photobacterium_phosphoreum_S22_bc18__testmultiplegenomes.RAST.CDS.3261 or Photobacterium_phosphoreum_S22_bc18__testmultiplegenomes.RAST.CDS.2508

179. Lysophospholipase L2 (2-acylglycerophosphoglycerol, n-C18:1), EC 3.1.1.5
   H2O + 2-Acyl-sn-glycero-3-phosphoglycerol octadec-11-enoyl <-> H+ + Glycerophosphoglycerol + octadecenoate  (cytosol_0)
   Genes: Photobacterium_phosphoreum_S22_bc18__testmultiplegenomes.RAST.CDS.2508 or Photobacterium_phosphoreum_S22_bc18__testmultiplegenomes.RAST.CDS.3261

180. Lysophospholipase L1 (2-acylglycerophosphoglycerol, n-C12:0) (periplasm), EC 3.1.1.5
   H2O + 1-Acyl-sn-glycero-3-phosphoglycerol dodecanoyl <-> H+ + ddca + Glycerophosphoglycerol  (cytosol_0)
   Genes: Photobacterium_phosphoreum_S22_bc18__testmultiplegenomes.RAST.CDS.3261 or Photobacterium_phosphoreum_S22_bc18__testmultiplegenomes.RAST.CDS.2508

181. Lysophospholipase L1 (2-acylglycerophosphoglycerol, n-C14:0) (periplasm), EC 3.1.1.5
   H2O + 1-Acyl-sn-glycero-3-phosphoglycerol tetradecanoyl <-> H+ + Glycerophosphoglycerol + Myristic acid  (cytosol_0)
   Genes: Photobacterium_phosphoreum_S22_bc18__testmultiplegenomes.RAST.CDS.2508 or Photobacterium_phosphoreum_S22_bc18__testmultiplegenomes.RAST.CDS.3261

182. Lysophospholipase L1 (2-acylglycerophosphoglycerol, n-C18:1) (periplasm), EC 3.1.1.5
   H2O + 1-Acyl-sn-glycero-3-phosphoglycerol octadec-11-enoyl <-> H+ + Glycerophosphoglycerol + octadecenoate  (cytosol_0)
   Genes: Photobacterium_phosphoreum_S22_bc18__testmultiplegenomes.RAST.CDS.2508 or Photobacterium_phosphoreum_S22_bc18__testmultiplegenomes.RAST.CDS.3261

183. Lysophospholipase L2 (2-acylglycerophosphoglycerol, n-C16:1), EC 3.1.1.5
   H2O + 2-Acyl-sn-glycero-3-phosphoglycerol hexadec-9-enoyl <-> H+ + Glycerophosphoglycerol + hexadecenoate  (cytosol_0)
   Genes: Photobacterium_phosphoreum_S22_bc18__testmultiplegenomes.RAST.CDS.3261 or Photobacterium_phosphoreum_S22_bc18__testmultiplegenomes.RAST.CDS.2508

184. 2-acyl-glycerophospho-glycerol acyltransferase (n-C16:1), EC 2.3.1.40
   ATP + hexadecenoate + 2-Acyl-sn-glycero-3-phosphoglycerol hexadec-9-enoyl -> PPi + AMP + H+ + Phosphatidylglycerol dihexadec-9-enoyl  (cytosol_0)
   Genes: Photobacterium_phosphoreum_S22_bc18__testmultiplegenomes.RAST.CDS.1763 or Photobacterium_phosphoreum_S22_bc18__testmultiplegenomes.RAST.CDS.3387

185. fatty-acid--CoA ligase (hexadecenoate), peroxisomal
   ATP + CoA + hexadecenoate -> PPi + AMP + Hexadecenoyl-CoA  (cytosol_0)
   Genes: Photobacterium_phosphoreum_S22_bc18__testmultiplegenomes.RAST.CDS.2945 or Photobacterium_phosphoreum_S22_bc18__testmultiplegenomes.RAST.CDS.466 or Photobacterium_phosphoreum_S22_bc18__testmultiplegenomes.RAST.CDS.3107

186. Lysophospholipase L2 (2-acylglycerophosphoethanolamine, n-C16:1), EC 3.1.1.5
   H2O + 2-Acyl-sn-glycero-3-phosphoethanolamine hexadec-9-enoyl <-> H+ + Glycerophosphoethanolamine + hexadecenoate  (cytosol_0)
   Genes: Photobacterium_phosphoreum_S22_bc18__testmultiplegenomes.RAST.CDS.3261 or Photobacterium_phosphoreum_S22_bc18__testmultiplegenomes.RAST.CDS.2508

187. Lysophospholipase L1 (2-acylglycerophosphoethanolamine, n-C14:1) (periplasm), EC 3.1.1.5
   H2O + 1-Acyl-sn-glycero-3-phosphoethanolamine tetradec-7-enoyl <-> H+ + Glycerophosphoethanolamine + tetradecenoate  (cytosol_0)
   Genes: Photobacterium_phosphoreum_S22_bc18__testmultiplegenomes.RAST.CDS.3261 or Photobacterium_phosphoreum_S22_bc18__testmultiplegenomes.RAST.CDS.2508

188. 2-acyl-glycerophospho-ethanolamine acyltransferase (n-C14:1), EC 2.3.1.40
   ATP + tetradecenoate + 2-Acyl-sn-glycero-3-phosphoethanolamine tetradec-7-enoyl -> PPi + AMP + H+ + phosphatidylethanolamine ditetradec-7-enoyl  (cytosol_0)
   Genes: Photobacterium_phosphoreum_S22_bc18__testmultiplegenomes.RAST.CDS.3387 or Photobacterium_phosphoreum_S22_bc18__testmultiplegenomes.RAST.CDS.1763

189. 2-acyl-glycerophospho-glycerol acyltransferase (n-C18:1), EC 2.3.1.40
   ATP + octadecenoate + 2-Acyl-sn-glycero-3-phosphoglycerol octadec-11-enoyl -> PPi + AMP + H+ + Phosphatidylglycerol dioctadec-11-enoyl  (cytosol_0)
   Genes: Photobacterium_phosphoreum_S22_bc18__testmultiplegenomes.RAST.CDS.3387 or Photobacterium_phosphoreum_S22_bc18__testmultiplegenomes.RAST.CDS.1763

190. 2-acyl-glycerophospho-ethanolamine acyltransferase (n-C18:1), EC 2.3.1.40
   ATP + octadecenoate + 2-Acyl-sn-glycero-3-phosphoethanolamine octadec-11-enoyl -> PPi + AMP + H+ + phosphatidylethanolamine dioctadec-11-enoyl  (cytosol_0)
   Genes: Photobacterium_phosphoreum_S22_bc18__testmultiplegenomes.RAST.CDS.1763 or Photobacterium_phosphoreum_S22_bc18__testmultiplegenomes.RAST.CDS.3387

191. fatty-acid--CoA ligase (octadecenoate)
   ATP + CoA + octadecenoate -> PPi + AMP + Octadecenoyl-CoA  (cytosol_0)
   Genes: Photobacterium_phosphoreum_S22_bc18__testmultiplegenomes.RAST.CDS.2945 or Photobacterium_phosphoreum_S22_bc18__testmultiplegenomes.RAST.CDS.466 or Photobacterium_phosphoreum_S22_bc18__testmultiplegenomes.RAST.CDS.3107

192. DNA replication
   -> DNA replication  (cytosol_0)
   Genes: (Photobacterium_phosphoreum_S22_bc18__testmultiplegenomes.RAST.CDS.1980 or Photobacterium_phosphoreum_S22_bc18__testmultiplegenomes.RAST.CDS.3396) or (Photobacterium_phosphoreum_S22_bc18__testmultiplegenomes.RAST.CDS.2580 and Photobacterium_phosphoreum_S22_bc18__testmultiplegenomes.RAST.CDS.578 and Photobacterium_phosphoreum_S22_bc18__testmultiplegenomes.RAST.CDS.1999 and Photobacterium_phosphoreum_S22_bc18__testmultiplegenomes.RAST.CDS.1604 and Photobacterium_phosphoreum_S22_bc18__testmultiplegenomes.RAST.CDS.2390 and Photobacterium_phosphoreum_S22_bc18__testmultiplegenomes.RAST.CDS.1948 and Photobacterium_phosphoreum_S22_bc18__testmultiplegenomes.RAST.CDS.560 and Photobacterium_phosphoreum_S22_bc18__testmultiplegenomes.RAST.CDS.2577 and Photobacterium_phosphoreum_S22_bc18__testmultiplegenomes.RAST.CDS.2579 and Photobacterium_phosphoreum_S22_bc18__testmultiplegenomes.RAST.CDS.400 and Photobacterium_phosphoreum_S22_bc18__testmultiplegenomes.RAST.CDS.2299) or Photobacterium_phosphoreum_S22_bc18__testmultiplegenomes.RAST.CDS.1318 or Photobacterium_phosphoreum_S22_bc18__testmultiplegenomes.RAST.CDS.75 or Photobacterium_phosphoreum_S22_bc18__testmultiplegenomes.RAST.CDS.2995 or Photobacterium_phosphoreum_S22_bc18__testmultiplegenomes.RAST.CDS.2952

193. Sulfate adenyltransferase
   H2O + ATP + GTP + Sulfate -> Phosphate + PPi + GDP + H+ + APS  (cytosol_0)
   Genes: Photobacterium_phosphoreum_S22_bc18__testmultiplegenomes.RAST.CDS.2896 and Photobacterium_phosphoreum_S22_bc18__testmultiplegenomes.RAST.CDS.2895

194. O-Succinylbenzoyl-CoA 1,4-dihydroxy-2-naphthoate-lyase, EC 4.1.3.36
   Succinylbenzoyl-CoA -> CoA + 1-4-Dihydroxy-2-naphthoate  (cytosol_0)
   Genes: Photobacterium_phosphoreum_S22_bc18__testmultiplegenomes.RAST.CDS.970

195. 12-methyl-3-hydroxy-tetra-decanoyl-ACP hydro-lyase, EC 4.2.1.0
   12-methyl-3-hydroxy-tetra-decanoyl-ACP <-> H2O + 12-methyl-trans-tetra-dec-2-enoyl-ACP  (cytosol_0)
   Genes: Photobacterium_phosphoreum_S22_bc18__testmultiplegenomes.RAST.CDS.1076

196. Lactose galactohydrolase, EC 3.2.1.108, 3.2.1.23
   H2O + LACT <-> D-Glucose + Galactose  (cytosol_0)
   Genes: Photobacterium_phosphoreum_S22_bc18__testmultiplegenomes.RAST.CDS.1182

197. P1 P5 bis5 adenosylpentaphosphate nucleotidohydrolase ATP forming, EC 3.6.1.61
   H2O + Bis(5'-adenosyl) pentaphosphate <-> ATP + ADP  (cytosol_0)
   Genes: Photobacterium_phosphoreum_S22_bc18__testmultiplegenomes.RAST.CDS.2923

198. 8-methyl-3-hydroxy-decanoyl-ACP hydro-lyase, EC 4.2.1.0
   8-methyl-3-hydroxy-decanoyl-ACP <-> H2O + 8-methyl-trans-dec-2-enoyl-ACP  (cytosol_0)
   Genes: Photobacterium_phosphoreum_S22_bc18__testmultiplegenomes.RAST.CDS.1076

199. Methyltransferase, EC 2.1.1.-
   S-Adenosyl-L-methionine + Tetrahydropteroyltri-L-glutamate -> S-Adenosyl-homocysteine + H+ + 5-Methyltetrahydropteroyltri-L-glutamate  (cytosol_0)
   Genes: Photobacterium_phosphoreum_S22_bc18__testmultiplegenomes.RAST.CDS.1504

200. diacylglycerol kinase (n-C14:1), EC 2.7.1.107
   ATP + 1,2-Diacyl-sn-glycerol ditetradec-7-enoyl -> ADP + 1,2-ditetradec-7-enoyl-sn-glycerol 3-phosphate  (cytosol_0)
   Genes: Photobacterium_phosphoreum_S22_bc18__testmultiplegenomes.RAST.CDS.4178

201. CDP-diacylglycerol synthetase (n-C14:1), EC 2.7.7.41
   CTP + 1,2-ditetradec-7-enoyl-sn-glycerol 3-phosphate -> PPi + H+ + CDP-1,2-ditetradec-7-enoylglycerol  (cytosol_0)
   Genes: Photobacterium_phosphoreum_S22_bc18__testmultiplegenomes.RAST.CDS.2009

202. anteisoheptadecanoyl-Diacylglycerol kinase, EC 2.7.1.107
   ATP + 1,2-Dianteisoheptadecanoyl-sn-glycerol <-> ADP + 1,2-dianteisoheptadecanoyl-sn-glycerol 3-phosphate  (cytosol_0)
   Genes: Photobacterium_phosphoreum_S22_bc18__testmultiplegenomes.RAST.CDS.4178

203. anteisoheptadecanoyl-phosphatidate cytidylyltransferase, EC 2.7.7.41
   CTP + 1,2-dianteisoheptadecanoyl-sn-glycerol 3-phosphate -> PPi + H+ + CDP-1,2-dianteisoheptadecanoylglycerol  (cytosol_0)
   Genes: Photobacterium_phosphoreum_S22_bc18__testmultiplegenomes.RAST.CDS.2009

204. 5-methyl-3-hydroxy-hexanoyl-ACP hydro-lyase, EC 4.2.1.0
   5-methyl-3-hydroxy-hexanoyl-ACP <-> H2O + 5-methyl-trans-hex-2-enoyl-ACP  (cytosol_0)
   Genes: Photobacterium_phosphoreum_S22_bc18__testmultiplegenomes.RAST.CDS.2003 or Photobacterium_phosphoreum_S22_bc18__testmultiplegenomes.RAST.CDS.1076

205. 7-methyl-3-hydroxy-octanoyl-ACP hydro-lyase, EC 4.2.1.0
   7-methyl-3-hydroxy-octanoyl-ACP <-> H2O + 7-methyl-trans-oct-2-enoyl-ACP  (cytosol_0)
   Genes: Photobacterium_phosphoreum_S22_bc18__testmultiplegenomes.RAST.CDS.2003 or Photobacterium_phosphoreum_S22_bc18__testmultiplegenomes.RAST.CDS.1076

206. Spermidine acetyltransferase (N8), EC 2.3.1.57
   Acetyl-CoA + Spermidine -> CoA + H+ + N8-Acetylspermidine  (cytosol_0)
   Genes: Photobacterium_phosphoreum_S22_bc18__testmultiplegenomes.RAST.CDS.3576

207. ATP L selenomethione S adenosyltransferase, EC 2.5.1.6
   H2O + ATP + Selenomethionine -> Phosphate + PPi + H+ + Se-Adenosylselenomethionine  (cytosol_0)
   Genes: Photobacterium_phosphoreum_S22_bc18__testmultiplegenomes.RAST.CDS.2157

208. NAD kinase (dTTP), EC 2.7.1.23
   NAD + TTP -> NADP + H+ + dTDP  (cytosol_0)
   Genes: Photobacterium_phosphoreum_S22_bc18__testmultiplegenomes.RAST.CDS.127

209. palmitoyl-lipoteichoic acid synthesis (n=24), linked, N-acetylglucosamine substituted, EC 2.7.8.-
   24 UDP-N-acetylglucosamine + Palmitoyllipoteichoic acid (n=24), linked, unsubstituted <-> 24 UDP + Palmitoyllipoteichoic acid (n=24), linked, N-acetyl-D-glucosamine  (cytosol_0)
   Genes: Photobacterium_phosphoreum_S22_bc18__testmultiplegenomes.RAST.CDS.305

210. methionyl aminopeptidase
   H2O + gly-pro-L -> Glycine + L-Proline  (cytosol_0)
   Genes: Photobacterium_phosphoreum_S22_bc18__testmultiplegenomes.RAST.CDS.2016 or Photobacterium_phosphoreum_S22_bc18__testmultiplegenomes.RAST.CDS.1086 or (Photobacterium_phosphoreum_S22_bc18__testmultiplegenomes.RAST.CDS.2996 or Photobacterium_phosphoreum_S22_bc18__testmultiplegenomes.RAST.CDS.4261) or (Photobacterium_phosphoreum_S22_bc18__testmultiplegenomes.RAST.CDS.190 or Photobacterium_phosphoreum_S22_bc18__testmultiplegenomes.RAST.CDS.189 or Photobacterium_phosphoreum_S22_bc18__testmultiplegenomes.RAST.CDS.191)

211. proline oxidase, EC 1.5.1.2
   L-Proline + Ubiquinone-8 -> H+ + 1-Pyrroline-5-carboxylate + Ubiquinol-8  (cytosol_0)
   Genes: Photobacterium_phosphoreum_S22_bc18__testmultiplegenomes.RAST.CDS.4325

212. FACOAL150(anteiso), EC 6.2.1.3
   ATP + CoA + fa4 -> PPi + AMP + fa4coa  (cytosol_0)
   Genes: Photobacterium_phosphoreum_S22_bc18__testmultiplegenomes.RAST.CDS.3107 or Photobacterium_phosphoreum_S22_bc18__testmultiplegenomes.RAST.CDS.2945 or Photobacterium_phosphoreum_S22_bc18__testmultiplegenomes.RAST.CDS.466

213. 3-hydroxyacyl-[acyl-carrier-protein] dehydratase (n-C4:0), EC 4.2.1.58
   (R)-3-Hydroxyacyl-[acyl-carrier protein] <-> H2O + But-2-enoyl-[acyl-carrier protein]  (cytosol_0)
   Genes: Photobacterium_phosphoreum_S22_bc18__testmultiplegenomes.RAST.CDS.1076

214. isopentadecanoyl-Diacylglycerol kinase, EC 2.7.1.107
   ATP + 1,2-Diisopentadecanoyl-sn-glycerol <-> ADP + 1,2-diisopentadecanoyl-sn-glycerol 3-phosphate  (cytosol_0)
   Genes: Photobacterium_phosphoreum_S22_bc18__testmultiplegenomes.RAST.CDS.4178